Purine salvage in Kytococcus sedentarius DSM 20547

Genome GCF_000023925.1 (Actinomycetota); 4 of 5 orthologous groups present.

- DeoD, Purine-nucleoside phosphorylase (COG0813; EC 2.4.2.1): KSED_RS05355 (WP_015779082.1, 241 aa)
- XapA, Purine nucleoside phosphorylase (COG0005; EC 2.4.2.1): KSED_RS03955 (WP_041291206.1, 281 aa)
- Apt, Adenine/guanine phosphoribosyltransferases (COG0503; EC 2.4.2.7): KSED_RS07465 (WP_015779494.1, 187 aa)
- HptA, Hypoxanthine-guanine phosphoribosyltransferase (COG0634; EC 2.4.2.8): KSED_RS12125 (WP_015780370.1, 183 aa)
Not found in this genome: Hpt1 (COG2236)
